Gluconeogenesis in Hibiscus syriacus

Class: Carbohydrate biosynthesis. Proteins placed by automatic annotation (unreviewed entries).

Member: phosphoenolpyruvate carboxykinase (ATP) (EC 4.1.1.49). Genes: F3Y22_tig00111650pilonHSYRG00169 (A0A6A2XJB9), F3Y22_tig00117016pilonHSYRG00099 (A0A6A2XPN4), F3Y22_tig00110813pilonHSYRG00328 (A0A6A2ZPW3), F3Y22_tig00110678pilonHSYRG00345 (A0A6A2ZVI5), F3Y22_tig00110461pilonHSYRG00075 (A0A6A3ALD6), F3Y22_tig00110435pilonHSYRG00021 (A0A6A3ALS8), F3Y22_tig00110402pilonHSYRG00156 (A0A6A3AR98), F3Y22_tig00110387pilonHSYRG00539 (A0A6A3AVU3), F3Y22_tig00110160pilonHSYRG00397 (A0A6A3BGI5)
  oxaloacetate + ATP = phosphoenolpyruvate + ADP + CO2 [RHEA:18617]
